Glycolysis in Brevinematales bacterium NS

Genome GCA_025266855.1 (Spirochaetota); 13 of 18 orthologous groups present.

- Pgi, Glucose-6-phosphate isomerase (COG0166; EC 5.3.1.9): BREVNS_1253 (QJR22003.1, 550 aa)
  alpha-D-glucose 6-phosphate = beta-D-fructose 6-phosphate
- OxdD, Oxalate decarboxylase/archaeal phosphoglucose isomerase (COG2140; EC 5.3.1.9): BREVNS_0103 (QJR20853.1, 115 aa)
  alpha-D-glucose 6-phosphate = beta-D-fructose 6-phosphate
- PfkA, 6-phosphofructokinase, ATP- or PPi-dependent (COG0205; EC 2.7.1.11;EC 2.7.1.90): BREVNS_0375 (QJR21125.1, 351 aa), BREVNS_1246 (QJR21996.1, 450 aa), BREVNS_2394 (QJR23144.1, 587 aa)
  beta-D-fructose 6-phosphate + ATP = beta-D-fructose 1,6-bisphosphate + ADP + H(+); beta-D-fructose 6-phosphate + diphosphate = beta-D-fructose 1,6-bisphosphate + phosphate + H(+)
- RbsK, 6-phosphofructokinase, ribokinase family (COG0524; EC 2.7.1.11): BREVNS_0868 (QJR21618.1, 321 aa), BREVNS_0984 (QJR21734.1, 167 aa), BREVNS_1037 (QJR21787.1, 307 aa)
  beta-D-fructose 6-phosphate + ATP = beta-D-fructose 1,6-bisphosphate + ADP + H(+)
- Fba, Fructose bisphosphate aldolase, class II (COG0191; EC 4.1.2.13): BREVNS_2111 (QJR22861.1, 334 aa)
  beta-D-fructose 1,6-bisphosphate = D-glyceraldehyde 3-phosphate + dihydroxyacetone phosphate
- TpiA, Triosephosphate isomerase (COG0149; EC 5.3.1.1): BREVNS_1770 (QJR22520.1, 250 aa)
  D-glyceraldehyde 3-phosphate = dihydroxyacetone phosphate
- GapA, Glyceraldehyde-3-phosphate dehydrogenase (COG0057; EC 1.2.1.12): BREVNS_1020 (QJR21770.1, 355 aa)
  D-glyceraldehyde 3-phosphate + phosphate + NAD(+) = (2R)-3-phospho-glyceroyl phosphate + NADH + H(+)
- Pgk, 3-phosphoglycerate kinase (COG0126; EC 2.7.2.3): BREVNS_1769 (QJR22519.1, 422 aa)
  (2R)-3-phosphoglycerate + ATP = (2R)-3-phospho-glyceroyl phosphate + ADP
- GpmA, Phosphoglycerate mutase, BPG-dependent (COG0588; EC 5.4.2.11): BREVNS_2069 (QJR22819.1, 220 aa)
  (2R)-2-phosphoglycerate = (2R)-3-phosphoglycerate
- GpmI, Phosphoglycerate mutase, BPG-independent (COG0696; EC 5.4.2.12): BREVNS_2068 (QJR22818.1, 541 aa)
  (2R)-2-phosphoglycerate = (2R)-3-phosphoglycerate
- ApgM, Phosphoglycerate mutase, BPG-independent, archaeal type (COG3635; EC 5.4.2.12): BREVNS_0954 (QJR21704.1, 405 aa)
  (2R)-2-phosphoglycerate = (2R)-3-phosphoglycerate
- Eno, Enolase (COG0148; EC 4.2.1.11): BREVNS_1990 (QJR22740.1, 434 aa)
  (2R)-2-phosphoglycerate = phosphoenolpyruvate + H2O
- PykF, Pyruvate kinase (COG0469; EC 2.7.1.40): BREVNS_2210 (QJR22960.1, 483 aa)
  pyruvate + ATP = phosphoenolpyruvate + ADP + H(+)
Not found in this genome: Glk (COG0837), Hxk (COG5026), Pfk2 (COG4809), Fba1 (COG3588), FbaB (COG1830)
